Glycogen biosynthesis in Meiothermus luteus

Class: Glycan biosynthesis. Proteins placed by automatic annotation (unreviewed entries).

Member: glucose-1-phosphate adenylyltransferase (EC 2.7.7.27). Genes: glgC (Mlute_00620, A0A399EXN7)
  alpha-D-glucose 1-phosphate + ATP + H(+) = ADP-alpha-D-glucose + diphosphate [RHEA:12120]
Member: starch synthase (EC 2.4.1.21). Genes: glgA (Mlute_01807, A0A399EJ68)
  [(1->4)-alpha-D-glucosyl](n) + ADP-alpha-D-glucose = [(1->4)-alpha-D-glucosyl](n+1) + ADP + H(+) [RHEA:18189]
